Glutathione metabolism in Atopobium minutum 10063974
Subsystem of AGORA2 Atopobium minutum 10063974, a genome-scale metabolic model of Atopobium minutum 10063974, version 2.01. It holds 3 reactions and 4 genes.

1. Alanyl Aminopeptidase (Cys-Gly), EC 3.4.11.1, 3.4.11.2, 3.4.11.23, 3.4.13.-, 3.4.13.18
   L-cysteinylglycine + H2O → L-cysteine + Glycine  (cytosol)
   Genes: g.32451.CDS.860 or (g.32451.CDS.333 or g.32451.CDS.190)
   Rhea 28786; KEGG R00899; MetaNetX MNXR95828

2. Gamma-glutamyltransferase, EC 2.3.2.2
   L-cysteinylglycine + L-glutamate → Reduced glutathione + H2O  (cytosol)
   MetaNetX MNXR31648

3. Glutathione Peroxidase, EC 1.11.1.9
   2 Reduced glutathione + Hydrogen peroxide → Oxidized glutathione + 2 H2O  (cytosol)
   Genes: g.32451.CDS.863 or g.32451.CDS.863
   MetaNetX MNXR2828

Genes: g.32451.CDS.860, g.32451.CDS.333, g.32451.CDS.190, g.32451.CDS.863